NAD Metabolism in Legionella gratiana Lyon 8420412
Subsystem of EMBL GEMs Legionella gratiana Lyon 8420412, a genome-scale metabolic model of Legionella gratiana Lyon 8420412. It holds 4 reactions and 2 genes.
The model file names no subsystems; reactions are grouped by the subsystem or pathway that their identifiers have in BiGG, VMH, KEGG or MetaCyc, so a group may be only a fragment of its pathway.

1. Nicotinate-mononucleotide adenylyltransferase, EC 6.3.5.1
   ATP + Deamino-NAD+ + L-Glutamine + H2O → AMP + L-Glutamate + H+ + NAD+ + Diphosphate  (cytosol)
   Genes: WP_058499993.1

2. Nicotinamide ribonucleotide phosphohydrolase, EC 3.1.3.5
   H2O + NMN → Phosphate + N Ribosylnicotinamide C11H15N2O5  (cytosol)
   Genes: WP_058497844.1

3. Nucleotide phosphatase, EC 2.4.2.1
   H+ + Nicotinate + Alpha-D-Ribose 1-phosphate → Phosphate + Nicotinate D-ribonucleoside  (cytosol)

4. Nicotinate D-ribonucleotide synthase (ATP), EC 2.7.1.173
   ATP + Nicotinate D-ribonucleoside → ADP + H+ + Nicotinate D-ribonucleotide  (cytosol)
   Genes: WP_058497844.1